Organism: Utricularia gibba
Source: MapMan bin assignment (PLAZA 5.0)

Genes assigned to this bin (1):
- unitig_0.g2182

MapMan bin: Phytohormone action > abscisic acid > perception and signalling > signal transducer (AIP2)
Identifier: 11.1.2.2
Parent bin: Phytohormone action > abscisic acid > perception and signalling
